Valine, leucine and isoleucine biosynthesis - Thermotoga maritima MSB8
KEGG pathway tmi00290
Organism: Thermotoga maritima MSB8 (Prokaryotes > Bacteria > Thermotogota > Thermotoga)
Projected from a reference pathway through KEGG orthologs, so not all of it need apply to this organism.
Class: Metabolism > Amino acid metabolism

Valine/isoleucine biosynthesis, pyruvate => valine / 2-oxobutanoate => isoleucine (module M00019, complete in this genome):
1) Pyruvate => (S)-2-Acetolactate. (S)-2-Acetolactate + CO2 <=> 2 Pyruvate (R00226, EC 2.2.1.6). Catalysed by acetolactate synthase I/II/III large subunit: THEMA_01935; acetolactate synthase I/III small subunit: THEMA_01930.
2) (S)-2-Acetolactate <=> 3-Hydroxy-3-methyl-2-oxobutanoic acid (R05071, EC 1.1.1.86). Catalysed by ketol-acid reductoisomerase: THEMA_01925.
3) 3-Hydroxy-3-methyl-2-oxobutanoic acid <=> (R)-2,3-Dihydroxy-3-methylbutanoate. (R)-2,3-Dihydroxy-3-methylbutanoate + NADP+ <=> 3-Hydroxy-3-methyl-2-oxobutanoic acid + NADPH + H+ (R04440, EC 1.1.1.86). Catalysed by ketol-acid reductoisomerase: THEMA_01925.
Alternative to steps 2-3: (S)-2-Acetolactate => (R)-2,3-Dihydroxy-3-methylbutanoate. (R)-2,3-Dihydroxy-3-methylbutanoate + NADP+ <=> (S)-2-Acetolactate + NADPH + H+ (R04439, EC 1.1.1.86). Catalysed by ketol-acid reductoisomerase: THEMA_01925.
4) (R)-2,3-Dihydroxy-3-methylbutanoate => 3-Methyl-2-oxobutanoic acid. (R)-2,3-Dihydroxy-3-methylbutanoate <=> 3-Methyl-2-oxobutanoic acid + H2O (R04441, EC 4.2.1.9). Catalysed by dihydroxy-acid dehydratase: THEMA_01920.
5) 3-Methyl-2-oxobutanoic acid => L-Valine. L-Valine + 2-Oxoglutarate <=> 3-Methyl-2-oxobutanoic acid + L-Glutamate (R01214, EC 2.6.1.42). Catalysed by branched-chain amino acid aminotransferase: THEMA_00485.
6) New starting compound: 2-Oxobutanoate => (S)-2-Aceto-2-hydroxybutanoate. Pyruvate + 2-Oxobutanoate <=> (S)-2-Aceto-2-hydroxybutanoate + CO2 (R08648, EC 2.2.1.6). Catalysed by acetolactate synthase I/II/III large subunit: THEMA_01935; acetolactate synthase I/III small subunit: THEMA_01930.
7) (S)-2-Aceto-2-hydroxybutanoate <=> (R)-3-Hydroxy-3-methyl-2-oxopentanoate (R05069, EC 1.1.1.86). Catalysed by ketol-acid reductoisomerase: THEMA_01925.
8) (R)-3-Hydroxy-3-methyl-2-oxopentanoate <=> (R)-2,3-Dihydroxy-3-methylpentanoate. (R)-2,3-Dihydroxy-3-methylpentanoate + NADP+ <=> (R)-3-Hydroxy-3-methyl-2-oxopentanoate + NADPH + H+ (R05068, EC 1.1.1.86). Catalysed by ketol-acid reductoisomerase: THEMA_01925.
9) (R)-2,3-Dihydroxy-3-methylpentanoate => (S)-3-Methyl-2-oxopentanoic acid. (R)-2,3-Dihydroxy-3-methylpentanoate <=> (S)-3-Methyl-2-oxopentanoic acid + H2O (R05070, EC 4.2.1.9). Catalysed by dihydroxy-acid dehydratase: THEMA_01920.
10) (S)-3-Methyl-2-oxopentanoic acid => L-Isoleucine. L-Isoleucine + 2-Oxoglutarate <=> (S)-3-Methyl-2-oxopentanoic acid + L-Glutamate (R02199, EC 2.6.1.42). Catalysed by branched-chain amino acid aminotransferase: THEMA_00485.

Leucine biosynthesis, 2-oxoisovalerate => 2-oxoisocaproate (module M00432, complete in this genome):
1) 3-Methyl-2-oxobutanoic acid + Acetyl-CoA => alpha-Isopropylmalate. alpha-Isopropylmalate + CoA <=> Acetyl-CoA + 3-Methyl-2-oxobutanoic acid + H2O (R01213, EC 2.3.3.13). Catalysed by 2-isopropylmalate synthase: THEMA_01910, THEMA_01915.
2) alpha-Isopropylmalate <=> (2R,3S)-3-Isopropylmalate. alpha-Isopropylmalate <=> 2-Isopropylmaleate + H2O (R03968, EC 4.2.1.33). Catalysed by 3-isopropylmalate/(R)-2-methylmalate dehydratase large subunit: THEMA_01905, THEMA_03270; 3-isopropylmalate/(R)-2-methylmalate dehydratase small subunit: THEMA_01900, THEMA_03265. Then: (2R,3S)-3-Isopropylmalate <=> 2-Isopropylmaleate + H2O (R04001, EC 4.2.1.33). Catalysed by 3-isopropylmalate/(R)-2-methylmalate dehydratase large subunit: THEMA_01905, THEMA_03270; 3-isopropylmalate/(R)-2-methylmalate dehydratase small subunit: THEMA_01900, THEMA_03265.
3) (2R,3S)-3-Isopropylmalate => 4-Methyl-2-oxopentanoate. (2R,3S)-3-Isopropylmalate + NAD+ <=> (2S)-2-Isopropyl-3-oxosuccinate + NADH + H+ (R04426, EC 1.1.1.85). Catalysed by 3-isopropylmalate dehydrogenase: THEMA_01895. Then: 4-Methyl-2-oxopentanoate + CO2 <=> (2S)-2-Isopropyl-3-oxosuccinate (R01652). Non-enzymatic.

Isoleucine biosynthesis, pyruvate => 2-oxobutanoate (module M00535, partly present):
1) Pyruvate => (R)-2-Methylmalate. Reaction R07399. No gene is listed for this step.
2) (R)-2-Methylmalate => 2-Methylmaleate. (R)-2-Methylmalate <=> 2-Methylmaleate + H2O (R03896, EC 4.2.1.35). Catalysed by 3-isopropylmalate/(R)-2-methylmalate dehydratase large subunit: THEMA_01905, THEMA_03270; 3-isopropylmalate/(R)-2-methylmalate dehydratase small subunit: THEMA_01900, THEMA_03265.
3) 2-Methylmaleate => D-erythro-3-Methylmalate. 2-Methylmaleate + H2O <=> D-erythro-3-Methylmalate (R03898, EC 4.2.1.35). Catalysed by 3-isopropylmalate/(R)-2-methylmalate dehydratase large subunit: THEMA_01905, THEMA_03270; 3-isopropylmalate/(R)-2-methylmalate dehydratase small subunit: THEMA_01900, THEMA_03265.
4) D-erythro-3-Methylmalate => 2-Oxobutanoate. 2-Oxobutanoate + CO2 + NADH + H+ <=> D-erythro-3-Methylmalate + NAD+ (R00994, EC 1.1.1.85). Catalysed by 3-isopropylmalate dehydrogenase: THEMA_01895.

Further reactions:
L-Threonine => 2-Oxobutanoate. L-Threonine <=> 2-Oxobutanoate + Ammonia (R00996, EC 4.3.1.19). Catalysed by threonine dehydratase: THEMA_02935.
L-Leucine <=> 4-Methyl-2-oxopentanoate. L-Leucine + 2-Oxoglutarate <=> 4-Methyl-2-oxopentanoate + L-Glutamate (R01090, EC 2.6.1.42). Catalysed by branched-chain amino acid aminotransferase: THEMA_00485.

Modules complete in this genome:
Valine/isoleucine biosynthesis, pyruvate => valine / 2-oxobutanoate => isoleucine (M00019)
Isoleucine biosynthesis, threonine => 2-oxobutanoate => isoleucine (M00570)
Leucine biosynthesis, 2-oxoisovalerate => 2-oxoisocaproate (M00432)
